Anaplerotic Reactions in Zunongwangia profunda SM A87 SMA 87
Subsystem of EMBL GEMs Zunongwangia profunda SM A87 SMA 87, a genome-scale metabolic model of Zunongwangia profunda SM A87 SMA 87. It holds 5 reactions and 9 genes.
The model file names no subsystems; reactions are grouped by the subsystem or pathway that their identifiers have in BiGG, VMH, KEGG or MetaCyc, so a group may be only a fragment of its pathway.

1. Malic enzyme (NADP), EC 1.1.1.40
   L-Malate + NADP+ -> CO2 + NADPH + Pyruvate  (cytosol)
   Genes: WP_013070098.1

2. Inorganic diphosphatase, EC 3.6.1.1
   H2O + Diphosphate -> H+ + 2 Phosphate  (cytosol)
   Genes: WP_013070163.1 or WP_013070663.1 or WP_013071140.1 or WP_013073050.1 or WP_013073192.1

3. Inorganic triphosphatase, EC 3.6.1.25
   H2O + Inorganic triphosphate -> H+ + Phosphate + Diphosphate  (cytosol)
   Genes: WP_013070163.1 or WP_013070663.1

4. Phosphoenolpyruvate carboxylase, EC 4.1.1.31
   CO2 + H2O + Phosphoenolpyruvate -> H+ + Oxaloacetate + Phosphate  (cytosol)
   Genes: WP_013072137.1

5. Phosphoenolpyruvate carboxykinase, EC 4.1.1.49
   ATP + Oxaloacetate -> ADP + CO2 + Phosphoenolpyruvate  (cytosol)
   Genes: WP_013070844.1 or WP_041578564.1